Proteasomal Pup-dependent pathway in Candidatus Methylomirabilis limnetica

Class: Protein degradation. Proteins placed by automatic annotation (unreviewed entries).

Other members. Genes: CLG94_07225 (A0A2T4TWS0)
